Organism: Oryza sativa ssp. indica
Source: MapMan bin assignment (PLAZA 5.0)

Genes assigned to this bin (1):
- OsR498G1221541200.01

MapMan bin: Coenzyme metabolism > iron-sulfur cluster assembly machinery > mitochondrial ISC system > transfer phase > chaperone (HSCB)
Identifier: 7.11.2.2.6
Parent bin: Coenzyme metabolism > iron-sulfur cluster assembly machinery > mitochondrial ISC system > transfer phase
